AMP biosynthesis via de novo pathway in Fusarium zealandicum

Class: Purine metabolism. Proteins placed by automatic annotation (unreviewed entries).

Sub-pathway: AMP from IMP
Step 1 of 2: adenylosuccinate synthase (EC 6.3.4.4). Genes: FZEAL_5559 (A0A8H4XJP0)
  IMP + L-aspartate + GTP = N(6)-(1,2-dicarboxyethyl)-AMP + GDP + phosphate + 2 H(+) [RHEA:15753]
